Organism: Mycobacterium arosiense ATCC BAA-1401 = DSM 45069. Proteins placed by automatic annotation (unreviewed entries).

Member: molybdopterin molybdotransferase (EC 2.10.1.1). Genes: BST14_25500 (A0A1W9Z6G5), BST14_22040 (A0A1W9Z989)
  adenylyl-molybdopterin + molybdate = Mo-molybdopterin + AMP + H(+) [RHEA:35047]
Member: GTP 3',8-cyclase (EC 4.1.99.22). Genes: moaA (BST14_09080, A0A1W9ZKE3)
  GTP + AH2 + S-adenosyl-L-methionine = (8S)-3',8-cyclo-7,8-dihydroguanosine 5'-triphosphate + 5'-deoxyadenosine + L-methionine + A + H(+) [RHEA:49576]
Member: cyclic pyranopterin monophosphate synthase (EC 4.6.1.17). Genes: moaC (BST14_23605, A0A1W9Z870)
  (8S)-3',8-cyclo-7,8-dihydroguanosine 5'-triphosphate = cyclic pyranopterin phosphate + diphosphate [RHEA:49580]
Other members. Genes: BST14_09085 (A0A1W9ZL23)

Pathway: molybdopterin biosynthesis (cofactor biosynthesis) in Mycobacterium arosiense ATCC BAA-1401 = DSM 45069.
